One subsystem of Corynebacterium-Pseudopelargi (paromita98/RECONSTRUCTION-OF-GENOME-SCALE-METABOLIC-MODEL), a genome-scale metabolic model of Corynebacterium pseudopelargi: 5 reactions and 5 genes.

1. L-Glutamine amidohydrolase, EC 3.5.1.38, 3.5.1.2
   H2O + L-Glutamine -> NH3 + L-Glutamate  (cytosol)
   Genes: NZ_CP033898_1_407959_408612 and NZ_CP033898_1_861695_862324

2. D-Glutamine amidohydrolase, EC 3.5.1.38, 3.5.1.2
   H2O + D-Glutamine -> NH3 + D-Glutamate  (cytosol)
   Genes: NZ_CP033898_1_407959_408612 and NZ_CP033898_1_861695_862324

3. L-Aspartate:tRNA(Asp) ligase (AMP-forming), EC 6.1.1.23, 6.1.1.12
   ATP + L-Aspartate + tRNA(Asp) <-> PPi + H+ + AMP + L-Aspartyl-tRNA(Asp)  (cytosol)
   Genes: NZ_CP033898_1_1089998_1091761

4. L-Aspartate:tRNAAsn ligase (AMP-forming), EC 6.1.1.23
   ATP + L-Aspartate + tRNA(Asn) -> PPi + H+ + AMP + Asp-tRNA(Asn)  (cytosol)
   Genes: NZ_CP033898_1_1089998_1091761

5. asparaginyl-tRNA synthase (glutamine-hydrolysing), EC 6.3.5.6
   2 H2O + ATP + L-Glutamine + Asp-tRNA(Asn) -> Phosphate + 2 H+ + ADP + L-Glutamate + L-Asparagine + tRNA(Asn)  (cytosol)
   Genes: NZ_CP033898_1_1398490_1397045 and NZ_CP033898_1_1406935_1405502

Subsystem: L-asparagine biosynthesis III (tRNA-dependent)